Organism: Halalkalibaculum roseum. Proteins placed by automatic annotation (unreviewed entries).

Sub-pathway: L-glutamate from L-proline
Step 1 of 2: proline dehydrogenase (EC 1.5.5.2). Genes: G3570_13930 (A0A6M1SXJ0)
  L-proline + a quinone = (S)-1-pyrroline-5-carboxylate + a quinol + H(+) [RHEA:23784]
Step 2 of 2: L-glutamate gamma-semialdehyde dehydrogenase (EC 1.2.1.88). Genes: pruA (G3570_02085, A0A6M1SZX7)
  L-glutamate 5-semialdehyde + NAD(+) + H2O = L-glutamate + NADH + 2 H(+) [RHEA:30235]

Pathway: L-proline degradation into L-glutamate (amino-acid degradation) in Halalkalibaculum roseum.
